Organism: Homo sapiens

Components:
1. D2HGDH (D-2-hydroxyglutarate dehydrogenase, mitochondrial, UniProt Q8N465)
2. LENG9 (Leukocyte receptor cluster member 9, UniProt Q96B70)

hu.MAP: huMAP3_03722.1
Evidence: machine learning method evidence used in automatic assertion (ECO:0008004)

Complex: Predicted complex D2HGDH-LENG9
Complex Portal accession: CPX-23696